Organism: Arabidopsis thaliana
Source: MapMan bin assignment (MapMan store resource 532)

Genes assigned to this bin (1):
- YAK1 (YAK1-like protein 1)

MapMan bin: Multi-process regulation > TOR (Target Of Rapamycin) signalling > protein kinase (YAK1)
Identifier: 27.10.3
Parent bin: Multi-process regulation > TOR (Target Of Rapamycin) signalling
